Organism: Roseovarius faecimaris. Proteins placed by automatic annotation (unreviewed entries).

Sub-pathway: nicotinate D-ribonucleotide from nicotinate
Step 1 of 1: nicotinate phosphoribosyltransferase (EC 6.3.4.21). Genes: pncB (EI983_00925, A0A6I6IW47)
  5-phospho-alpha-D-ribose 1-diphosphate + nicotinate + ATP + H2O = nicotinate beta-D-ribonucleotide + ADP + phosphate + diphosphate [RHEA:36163]

Sub-pathway: deamido-NAD(+) from nicotinate D-ribonucleotide
Step 1 of 1: nicotinate-nucleotide adenylyltransferase (EC 2.7.7.18). Genes: nadD (EI983_13530, A0A6I6IQ78)
  nicotinate beta-D-ribonucleotide + ATP + H(+) = deamido-NAD(+) + diphosphate [RHEA:22860]

Sub-pathway: NAD(+) from deamido-NAD(+) (L-Gln route)
Step 1 of 1: NAD(+) synthase (glutamine-hydrolyzing) (EC 6.3.5.1). Genes: nadE (EI983_13660, A0A6I6IRA1)
  deamido-NAD(+) + L-glutamine + ATP + H2O = L-glutamate + AMP + diphosphate + NAD(+) + H(+) [RHEA:24384]

Sub-pathway: quinolinate from L-kynurenine
Step 2 of 3: kynureninase (EC 3.7.1.3). Genes: kynU (EI983_12335, A0A6I6ISZ4)
  L-kynurenine + H2O = anthranilate + L-alanine + H(+) [RHEA:16813]
  3-hydroxy-L-kynurenine + H2O = 3-hydroxyanthranilate + L-alanine + H(+) [RHEA:25143]

Pathway: NAD(+) biosynthesis (cofactor biosynthesis) in Roseovarius faecimaris.
